# "misc > oxidases - copper, flavone etc;lipid metabolism > exotics (steroids, squalene etc)"

Organism: Chlamydomonas reinhardtii
Source: MapMan bin assignment (MapMan 3, JGI v5.5)

Genes assigned to this bin (1):
- CHLRE_10g456050v5 (uncharacterized protein)

Parent bin: "misc > oxidases - copper, flavone etc;lipid metabolism
